One subsystem of Methylophilus_sp__Leaf414_SEED_model (roschlec/phdproject), a genome-scale metabolic model of Methylophilus sp. Leaf414: 3 reactions and 3 genes.
The model file names no subsystems; reactions are grouped by the subsystem or pathway that their identifiers have in BiGG, VMH, KEGG or MetaCyc, so a group may be only a fragment of its pathway.

- L-Alanine + H+ + Pimeloyl-CoA => CoA + CO2 + 8-Amino-7-oxononanoate in the cytosol_0. 6 Carboxyhexanoyl CoA L alanine C carboxyhexanoyltransferase decarboxylating (EC 2.3.1.47), encoded by fig|6666666.367529.peg.2855.
- S-Adenosyl-L-methionine + 8-Amino-7-oxononanoate <=> 7-8-Diaminononanoate + S-Adenosyl-4-methylthio-2-oxobutanoate in the cytosol_0. S-Adenosyl-L-methionine:8-amino-7-oxononanoate aminotransferase (EC 2.6.1.62), encoded by fig|6666666.367529.peg.1670.
- ATP + CO2 + 7-8-Diaminononanoate => ADP + Phosphate + 3 H+ + Dethiobiotin in the cytosol_0. 7,8-Diaminononanoate:carbon-dioxide cyclo-ligase (EC 6.3.3.3), encoded by fig|6666666.367529.peg.2858.

Subsystem: Biotin metabolism